Histidine metabolism - Crystallibacter crystallopoietes
KEGG pathway acry00340
Organism: Crystallibacter crystallopoietes (Prokaryotes > Bacteria > Actinomycetota > Crystallibacter)
The steps and any description are KEGG's general ones. This genome's genes are matched to them by orthology.
Class: Metabolism > Amino acid metabolism

## Histidine biosynthesis, PRPP => histidine (module M00026, complete in this genome)
(1) 5-Phospho-alpha-D-ribose 1-diphosphate <=> 1-(5-Phospho-D-ribosyl)-ATP. 1-(5-Phospho-D-ribosyl)-ATP + Diphosphate <=> ATP + 5-Phospho-alpha-D-ribose 1-diphosphate (R01071, EC 2.4.2.17). Catalysed by ATP phosphoribosyltransferase: AC20117_17870.
(2) 1-(5-Phospho-D-ribosyl)-ATP => Phosphoribosyl-AMP. 1-(5-Phospho-D-ribosyl)-ATP + H2O <=> Phosphoribosyl-AMP + Diphosphate (R04035, EC 3.6.1.31). Catalysed by phosphoribosyl-ATP pyrophosphohydrolase: AC20117_17865.
(3) Phosphoribosyl-AMP => 5-(5-Phospho-D-ribosylaminoformimino)-1-(5-phosphoribosyl)-imidazole-4-carboxamide. Phosphoribosyl-AMP + H2O <=> 5-(5-Phospho-D-ribosylaminoformimino)-1-(5-phosphoribosyl)-imidazole-4-carboxamide (R04037, EC 3.5.4.19). Catalysed by phosphoribosyl-AMP cyclohydrolase: AC20117_17885.
(4) 5-(5-Phospho-D-ribosylaminoformimino)-1-(5-phosphoribosyl)-imidazole-4-carboxamide <=> N-(5'-Phospho-D-1'-ribulosylformimino)-5-amino-1-(5''-phospho-D-ribosyl)-4-imidazolecarboxamide (R04640, EC 5.3.1.16). Catalysed by phosphoribosyl isomerase A: AC20117_16855.
(5) N-(5'-Phospho-D-1'-ribulosylformimino)-5-amino-1-(5''-phospho-D-ribosyl)-4-imidazolecarboxamide => D-erythro-1-(Imidazol-4-yl)glycerol 3-phosphate. N-(5'-Phospho-D-1'-ribulosylformimino)-5-amino-1-(5''-phospho-D-ribosyl)-4-imidazolecarboxamide + L-Glutamine <=> D-erythro-1-(Imidazol-4-yl)glycerol 3-phosphate + 1-(5'-Phosphoribosyl)-5-amino-4-imidazolecarboxamide + L-Glutamate (R04558, EC 4.3.2.10). Catalysed by imidazole glycerol-phosphate synthase subunit HisF: AC20117_17875; imidazole glycerol-phosphate synthase subunit HisH: AC20117_16850.
(6) D-erythro-1-(Imidazol-4-yl)glycerol 3-phosphate => 3-(Imidazol-4-yl)-2-oxopropyl phosphate. D-erythro-1-(Imidazol-4-yl)glycerol 3-phosphate <=> 3-(Imidazol-4-yl)-2-oxopropyl phosphate + H2O (R03457, EC 4.2.1.19). Catalysed by imidazoleglycerol-phosphate dehydratase: AC20117_16845.
(7) 3-(Imidazol-4-yl)-2-oxopropyl phosphate <=> L-Histidinol phosphate. L-Histidinol phosphate + 2-Oxoglutarate <=> 3-(Imidazol-4-yl)-2-oxopropyl phosphate + L-Glutamate (R03243, EC 2.6.1.9). Catalysed by histidinol-phosphate aminotransferase: AC20117_05335, AC20117_16840.
(8) L-Histidinol phosphate => L-Histidinol. L-Histidinol phosphate + H2O <=> L-Histidinol + Orthophosphate (R03013, EC 3.1.3.15). Catalysed by histidinol-phosphatase: AC20117_00015, AC20117_21890.
(9) L-Histidinol => L-Histidinal. L-Histidinol + NAD+ <=> L-Histidinal + NADH + H+ (R03012, EC 1.1.1.23). Catalysed by histidinol dehydrogenase: AC20117_17380.
(10) L-Histidinal => L-Histidine. L-Histidinal + H2O + NAD+ <=> L-Histidine + NADH + H+ (R01163, EC 1.1.1.23). Catalysed by histidinol dehydrogenase: AC20117_17380.

## Histidine degradation, histidine => N-formiminoglutamate => glutamate (module M00045, partly present)
(1) L-Histidine => Urocanate. L-Histidine <=> Urocanate + Ammonia (R01168, EC 4.3.1.3). Catalysed by histidine ammonia-lyase: AC20117_16235.
(2) Urocanate => 4-Imidazolone-5-propanoate. 4-Imidazolone-5-propanoate <=> Urocanate + H2O (R02914, EC 4.2.1.49). Catalysed by urocanate hydratase: AC20117_16250.
(3) 4-Imidazolone-5-propanoate => N-Formimino-L-glutamate. 4-Imidazolone-5-propanoate + H2O <=> N-Formimino-L-glutamate (R02288, EC 3.5.2.7). Catalysed by imidazolonepropionase: AC20117_16265.
(4) N-Formimino-L-glutamate => N-Formyl-L-glutamate. Reaction R02286. No gene is listed for this step.
(5) N-Formyl-L-glutamate => L-Glutamate. Reaction R00525. No gene is listed for this step.

## Further reactions
- Imidazole-4-acetaldehyde => Imidazole-4-acetate. Imidazole-4-acetaldehyde + NAD+ + H2O <=> Imidazole-4-acetate + NADH + H+ (R04065, EC 1.2.1.3). Catalysed by aldehyde dehydrogenase (NAD+): AC20117_09985.

## Modules complete in this genome
- Histidine biosynthesis, PRPP => histidine (M00026)
